Spermidine biosynthesis in Acidianus sulfidivorans JP7

Class: Amine and polyamine biosynthesis. Proteins placed by automatic annotation (unreviewed entries).

Sub-pathway: spermidine from putrescine
Step 1 of 1: spermidine synthase (EC 2.5.1.16); thermospermine synthase (EC 2.5.1.79). Genes: speE (DFR86_06595, A0A2U9IML4)
  S-adenosyl 3-(methylsulfanyl)propylamine + putrescine = S-methyl-5'-thioadenosine + spermidine + H(+) [RHEA:12721]
  S-adenosyl 3-(methylsulfanyl)propylamine + spermidine = thermospermine + S-methyl-5'-thioadenosine + H(+) [RHEA:30515]
